Pathway: Aminoacyl-tRNA biosynthesis - Rouxiella sp. WC2420
KEGG pathway rou00970
Organism: Rouxiella sp. WC2420 (Prokaryotes > Bacteria > Enterobacteria > Rouxiella)
Genes are placed on KEGG's reference pathway by orthology. The organism may not use every step.
Only part of this genome's gene assignments is listed here.
Class: Genetic Information Processing > Translation

Reactions:
L-Tyrosine => L-Tyrosyl-tRNA(Tyr). ATP + L-Tyrosine + tRNA(Tyr) <=> AMP + Diphosphate + L-Tyrosyl-tRNA(Tyr) (R02918, EC 6.1.1.1). Catalysed by tyrosyl-tRNA synthetase: tyrS (AB3G37_15685).
L-Arginine => L-Arginyl-tRNA(Arg). ATP + L-Arginine + tRNA(Arg) <=> AMP + Diphosphate + L-Arginyl-tRNA(Arg) (R03646, EC 6.1.1.19). Catalysed by arginyl-tRNA synthetase: argS (AB3G37_13940).
L-Asparagine => L-Asparaginyl-tRNA(Asn). ATP + L-Asparagine + tRNA(Asn) <=> AMP + Diphosphate + L-Asparaginyl-tRNA(Asn) (R03648, EC 6.1.1.22). Catalysed by asparaginyl-tRNA synthetase: asnS (AB3G37_17395).
L-Cysteine => L-Cysteinyl-tRNA(Cys). ATP + L-Cysteine + tRNA(Cys) <=> AMP + Diphosphate + L-Cysteinyl-tRNA(Cys) (R03650, EC 6.1.1.16). Catalysed by cysteinyl-tRNA synthetase: cysS (AB3G37_19225).
L-Glutamine => Glutaminyl-tRNA. ATP + L-Glutamine + tRNA(Gln) <=> AMP + Diphosphate + Glutaminyl-tRNA (R03652, EC 6.1.1.18). Catalysed by glutaminyl-tRNA synthetase: glnS (AB3G37_18770).
Glycine => Glycyl-tRNA(Gly). ATP + Glycine + tRNA(Gly) <=> AMP + Diphosphate + Glycyl-tRNA(Gly) (R03654, EC 6.1.1.14). Catalysed by glycyl-tRNA synthetase alpha chain: glyQ (AB3G37_00300); glycyl-tRNA synthetase beta chain: glyS (AB3G37_00305).
L-Histidine => L-Histidyl-tRNA(His). ATP + L-Histidine + tRNA(His) <=> AMP + Diphosphate + L-Histidyl-tRNA(His) (R03655, EC 6.1.1.21). Catalysed by histidyl-tRNA synthetase: hisS (AB3G37_05680).
L-Isoleucine => L-Isoleucyl-tRNA(Ile). ATP + L-Isoleucine + tRNA(Ile) <=> AMP + Diphosphate + L-Isoleucyl-tRNA(Ile) (R03656, EC 6.1.1.5). Catalysed by isoleucyl-tRNA synthetase: ileS (AB3G37_21370).
L-Leucine => L-Leucyl-tRNA. ATP + L-Leucine + tRNA(Leu) <=> AMP + Diphosphate + L-Leucyl-tRNA (R03657, EC 6.1.1.4). Catalysed by leucyl-tRNA synthetase: leuS (AB3G37_18895).
L-Lysine => L-Lysyl-tRNA. ATP + L-Lysine + tRNA(Lys) <=> AMP + Diphosphate + L-Lysyl-tRNA (R03658, EC 6.1.1.6). Catalysed by lysyl-tRNA synthetase, class II: lysS (AB3G37_04035).
L-Methionyl-tRNA + 10-Formyltetrahydrofolate <=> Tetrahydrofolate + N-Formylmethionyl-tRNA (R03940, EC 2.1.2.9). Catalysed by methionyl-tRNA formyltransferase: fmt (AB3G37_01970).
L-Phenylalanine => L-Phenylalanyl-tRNA(Phe). ATP + L-Phenylalanine + tRNA(Phe) <=> AMP + Diphosphate + L-Phenylalanyl-tRNA(Phe) (R03660, EC 6.1.1.20). Catalysed by phenylalanyl-tRNA synthetase alpha chain: pheS (AB3G37_16015); phenylalanyl-tRNA synthetase beta chain: pheT (AB3G37_16010).
L-Proline => L-Prolyl-tRNA(Pro). ATP + L-Proline + tRNA(Pro) <=> AMP + Diphosphate + L-Prolyl-tRNA(Pro) (R03661, EC 6.1.1.15). Catalysed by prolyl-tRNA synthetase: proS (AB3G37_04770).
L-Serine => L-Seryl-tRNA(Ser). ATP + L-Serine + tRNA(Ser) <=> AMP + Diphosphate + L-Seryl-tRNA(Ser) (R03662, EC 6.1.1.11). Catalysed by seryl-tRNA synthetase: serS (AB3G37_17535).
L-Threonine => L-Threonyl-tRNA(Thr). ATP + L-Threonine + tRNA(Thr) <=> AMP + Diphosphate + L-Threonyl-tRNA(Thr) (R03663, EC 6.1.1.3). Catalysed by threonyl-tRNA synthetase: thrS (AB3G37_16040).
L-Tryptophan => L-Tryptophanyl-tRNA(Trp). ATP + L-Tryptophan + tRNA(Trp) <=> AMP + Diphosphate + L-Tryptophanyl-tRNA(Trp) (R03664, EC 6.1.1.2). Catalysed by tryptophanyl-tRNA synthetase: trpS (AB3G37_01525).
L-Aspartate => L-Aspartyl-tRNA(Asp). tRNA(Asp) + L-Aspartate + ATP <=> L-Aspartyl-tRNA(Asp) + Diphosphate + AMP (R05577, EC 6.1.1.12). Catalysed by aspartyl-tRNA synthetase: aspS (AB3G37_13775).
L-Glutamate => L-Glutamyl-tRNA(Glu). tRNA(Glu) + L-Glutamate + ATP <=> L-Glutamyl-tRNA(Glu) + Diphosphate + AMP (R05578, EC 6.1.1.17). Catalysed by glutamyl-tRNA synthetase: gltX (AB3G37_06490).
L-Serine => L-Seryl-tRNA(Sec). ATP + L-Serine + tRNA(Sec) <=> AMP + Diphosphate + L-Seryl-tRNA(Sec) (R08218, EC 6.1.1.11). Catalysed by seryl-tRNA synthetase: serS.
